# Fatty acid degradation - Aurantimicrobium sp. MWH-Uga1
KEGG pathway auw00071
Organism: Aurantimicrobium sp. MWH-Uga1 (Prokaryotes > Bacteria > Actinomycetota > Aurantimicrobium)
The steps and any description are KEGG's general ones. This genome's genes are matched to them by orthology.
Class: Metabolism > Lipid metabolism

beta-Oxidation (module M00087, partly present):
1. Palmitoyl-CoA => trans-Hexadec-2-enoyl-CoA. Palmitoyl-CoA + FAD <=> trans-Hexadec-2-enoyl-CoA + FADH2 (R01279, EC 1.3.3.6). Catalysed by acyl-CoA oxidase: fadE (AURUGA1_00085).
2. trans-Hexadec-2-enoyl-CoA <=> (S)-3-Hydroxyhexadecanoyl-CoA. Reaction R04738. No gene is listed for this step.
3. (S)-3-Hydroxyhexadecanoyl-CoA <=> 3-Oxopalmitoyl-CoA. Reaction R04737. No gene is listed for this step.
4. 3-Oxopalmitoyl-CoA <=> Tetradecanoyl-CoA + Acetyl-CoA. Tetradecanoyl-CoA + Acetyl-CoA <=> CoA + 3-Oxopalmitoyl-CoA (R03991, EC 2.3.1.16). Catalysed by acetyl-CoA acyltransferase: paaJ (AURUGA1_00901).
5. Tetradecanoyl-CoA => trans-Tetradec-2-enoyl-CoA. Tetradecanoyl-CoA + FAD <=> trans-Tetradec-2-enoyl-CoA + FADH2 (R03990, EC 1.3.3.6). Catalysed by acyl-CoA oxidase: fadE.
6. trans-Tetradec-2-enoyl-CoA <=> (S)-3-Hydroxytetradecanoyl-CoA. Reaction R04740. No gene is listed for this step.
7. (S)-3-Hydroxytetradecanoyl-CoA <=> 3-Oxotetradecanoyl-CoA. Reaction R04739. No gene is listed for this step.
8. 3-Oxotetradecanoyl-CoA <=> Lauroyl-CoA + Acetyl-CoA. Lauroyl-CoA + Acetyl-CoA <=> CoA + 3-Oxotetradecanoyl-CoA (R03858, EC 2.3.1.16). Catalysed by acetyl-CoA acyltransferase: paaJ.
9. Lauroyl-CoA => 2-trans-Dodecenoyl-CoA. Lauroyl-CoA + FAD <=> 2-trans-Dodecenoyl-CoA + FADH2 (R03857, EC 1.3.3.6). Catalysed by acyl-CoA oxidase: fadE.
10. 2-trans-Dodecenoyl-CoA <=> (S)-3-Hydroxydodecanoyl-CoA. Reaction R04170. No gene is listed for this step.
11. (S)-3-Hydroxydodecanoyl-CoA <=> 3-Oxododecanoyl-CoA. Reaction R04741. No gene is listed for this step.
12. 3-Oxododecanoyl-CoA <=> Decanoyl-CoA + Acetyl-CoA. Decanoyl-CoA + Acetyl-CoA <=> CoA + 3-Oxododecanoyl-CoA (R04742, EC 2.3.1.16). Catalysed by acetyl-CoA acyltransferase: paaJ.
13. Decanoyl-CoA => trans-Dec-2-enoyl-CoA. Decanoyl-CoA + FAD <=> trans-Dec-2-enoyl-CoA + FADH2 (R04754, EC 1.3.3.6). Catalysed by acyl-CoA oxidase: fadE.
14. trans-Dec-2-enoyl-CoA <=> (S)-Hydroxydecanoyl-CoA. Reaction R04744. No gene is listed for this step.
15. (S)-Hydroxydecanoyl-CoA <=> 3-Oxodecanoyl-CoA. Reaction R04743. No gene is listed for this step.
16. 3-Oxodecanoyl-CoA <=> Octanoyl-CoA + Acetyl-CoA. Octanoyl-CoA + Acetyl-CoA <=> CoA + 3-Oxodecanoyl-CoA (R03778, EC 2.3.1.16). Catalysed by acetyl-CoA acyltransferase: paaJ.
17. Octanoyl-CoA => trans-Oct-2-enoyl-CoA. Octanoyl-CoA + FAD <=> trans-Oct-2-enoyl-CoA + FADH2 (R03777, EC 1.3.3.6). Catalysed by acyl-CoA oxidase: fadE.
18. trans-Oct-2-enoyl-CoA <=> (S)-3-Hydroxyoctanoyl-CoA. Reaction R04746. No gene is listed for this step.
19. (S)-3-Hydroxyoctanoyl-CoA <=> 3-Oxooctanoyl-CoA. Reaction R04745. No gene is listed for this step.
20. 3-Oxooctanoyl-CoA <=> Hexanoyl-CoA + Acetyl-CoA. Hexanoyl-CoA + Acetyl-CoA <=> CoA + 3-Oxooctanoyl-CoA (R04747, EC 2.3.1.16). Catalysed by acetyl-CoA acyltransferase: paaJ.
21. Hexanoyl-CoA => trans-Hex-2-enoyl-CoA. Hexanoyl-CoA + FAD <=> trans-Hex-2-enoyl-CoA + FADH2 (R04751, EC 1.3.3.6). Catalysed by acyl-CoA oxidase: fadE.
22. trans-Hex-2-enoyl-CoA <=> (S)-Hydroxyhexanoyl-CoA. Reaction R04749. No gene is listed for this step.
23. (S)-Hydroxyhexanoyl-CoA <=> 3-Oxohexanoyl-CoA. Reaction R04748. No gene is listed for this step.
24. 3-Oxohexanoyl-CoA <=> Butanoyl-CoA + Acetyl-CoA. Acetyl-CoA + Butanoyl-CoA <=> CoA + 3-Oxohexanoyl-CoA (R01177, EC 2.3.1.16). Catalysed by acetyl-CoA acyltransferase: paaJ.
25. Butanoyl-CoA => Crotonoyl-CoA. Butanoyl-CoA + FAD <=> FADH2 + Crotonoyl-CoA (R01175, EC 1.3.3.6). Catalysed by acyl-CoA oxidase: fadE.
26. Crotonoyl-CoA <=> (S)-3-Hydroxybutanoyl-CoA. Reaction R03026. No gene is listed for this step.
27. (S)-3-Hydroxybutanoyl-CoA <=> Acetoacetyl-CoA. Reaction R01975. No gene is listed for this step.
28. Acetoacetyl-CoA <=> Acetyl-CoA. 2 Acetyl-CoA <=> CoA + Acetoacetyl-CoA (R00238, EC 2.3.1.16). Catalysed by acetyl-CoA acyltransferase: paaJ.

Further reactions:
- Hexadecanoic acid <=> Palmitoyl-CoA. ATP + Hexadecanoic acid + CoA <=> AMP + Palmitoyl-CoA + Diphosphate (R01280, EC 6.2.1.3). Catalysed by long-chain-fatty-acid---CoA ligase: AURUGA1_00716.
- Glutaryl-CoA => Crotonoyl-CoA. Glutaryl-CoA + FAD <=> FADH2 + Crotonoyl-CoA + CO2 (R02487, EC 1.3.8.6). Catalysed by glutaryl-CoA dehydrogenase: acdA (AURUGA1_00516).
- Primary alcohol <=> Aldehyde. Primary alcohol + NAD+ <=> Aldehyde + NADH + H+ (R00623, EC 1.1.1.1). Catalysed by alcohol dehydrogenase, propanol-preferring: adhT (AURUGA1_00489), adh (AURUGA1_01420).
- Aldehyde <=> Fatty acid. Aldehyde + NAD+ + H2O <=> Fatty acid + NADH + H+ (R00631, EC 1.2.1.3). Catalysed by aldehyde dehydrogenase (NAD+): geoB (AURUGA1_00410), alkH (AURUGA1_00544), aldA (AURUGA1_01365).
- Oxidized rubredoxin => Reduced rubredoxin. 2 Reduced rubredoxin + NAD+ + H+ <=> 2 Oxidized rubredoxin + NADH (R02000, EC 1.18.1.3). Catalysed by 3-phenylpropionate/trans-cinnamate dioxygenase ferredoxin reductase component: thcD_1 (AURUGA1_00408).

Modules complete in this genome:
- beta-Oxidation, acyl-CoA synthesis (M00086)
